D-Amino acid metabolism - Ochrobactrum quorumnocens
KEGG pathway och00470
Organism: Ochrobactrum quorumnocens (Prokaryotes > Bacteria > Alphaproteobacteria > Ochrobactrum)
Genes are placed on KEGG's reference pathway by orthology. The organism may not use every step.
Class: Metabolism > Metabolism of other amino acids

## Hydroxyproline degradation, trans-4-hydroxy-L-proline => 2-oxoglutarate (module M00948, partly present)
(1) Hydroxyproline <=> cis-4-Hydroxy-D-proline (R03296, EC 5.1.1.8). Catalysed by 4-hydroxyproline epimerase: prpA (CES85_2178).
(2) cis-4-Hydroxy-D-proline => 1-Pyrroline-4-hydroxy-2-carboxylate. cis-4-Hydroxy-D-proline + Acceptor <=> 1-Pyrroline-4-hydroxy-2-carboxylate + Reduced acceptor (R11428, EC 1.5.99.-). Catalysed by D-hydroxyproline dehydrogenase subunit gamma: CES85_5289.
(3) 1-Pyrroline-4-hydroxy-2-carboxylate => 2,5-Dioxopentanoate. 1-Pyrroline-4-hydroxy-2-carboxylate + H2O <=> 2,5-Dioxopentanoate + Ammonia (R02280, EC 3.5.4.22). Catalysed by 1-pyrroline-4-hydroxy-2-carboxylate deaminase: CES85_4600.
(4) 2,5-Dioxopentanoate => 2-Oxoglutarate. 2,5-Dioxopentanoate + NADP+ + H2O <=> 2-Oxoglutarate + NADPH + H+ (R00264, EC 1.2.1.26). Catalysed by 2,5-dioxopentanoate dehydrogenase: CES85_4598.

## Further reactions
D-Ornithine <=> 5-Amino-2-oxopentanoic acid. D-Ornithine + 2-Oxo acid <=> 5-Amino-2-oxopentanoic acid + D-Amino acid (R02459, EC 2.6.1.21). Catalysed by D-alanine transaminase: CES85_2756, CES85_1883.
D-Arginine <=> 5-Guanidino-2-oxopentanoate. D-Arginine + 2-Oxo acid <=> 5-Guanidino-2-oxopentanoate + D-Amino acid (R02924, EC 2.6.1.21). Catalysed by D-alanine transaminase: CES85_2756, CES85_1883.
L-Arginine <=> D-Arginine (R00567, EC 5.1.1.10). Catalysed by amino-acid racemase: CES85_0492.
L-Alanine <=> D-Alanine (R00401, EC 5.1.1.1). Catalysed by alanine racemase: alr (CES85_1866).
D-Alanine <=> Pyruvate. D-Alanine + 2-Oxoglutarate <=> Pyruvate + D-Glutamate (R01148, EC 2.6.1.21). Catalysed by D-alanine transaminase: CES85_2756, CES85_1883.
D-Alanine => D-Alanyl-D-alanine. ATP + 2 D-Alanine <=> ADP + Orthophosphate + D-Alanyl-D-alanine (R01150, EC 6.3.2.4). Catalysed by D-alanine-D-alanine ligase: CES85_1566.
D-Alanine <=> Pyruvate. D-Amino acid + Pyruvate <=> 2-Oxo acid + D-Alanine (R01344, EC 2.6.1.21). Catalysed by D-alanine transaminase: CES85_2756, CES85_1883.
L-Glutamine <=> D-Glutamine (R00579, EC 5.1.1.10). Catalysed by amino-acid racemase: CES85_0492.
D-Glutamine => D-Glutamate. D-Glutamine + H2O <=> D-Glutamate + Ammonia (R01579, EC 3.5.1.2). Catalysed by phosphoribosylformylglycinamidine synthase subunit PurQ / glutaminase: purQ (CES85_0903).
D-Glutamate => UDP-N-acetylmuramoyl-L-alanyl-D-glutamate. ATP + UDP-N-acetylmuramoyl-L-alanine + D-Glutamate <=> ADP + Orthophosphate + UDP-N-acetylmuramoyl-L-alanyl-D-glutamate (R02783, EC 6.3.2.9). Catalysed by UDP-N-acetylmuramoylalanine--D-glutamate ligase: murD (CES85_1571).
N-Acetyl-D-glutamate <=> N-Acetyl-L-glutamate (R13097, EC 5.1.1.25). Catalysed by L-Ala-D/L-Glu epimerase / N-acetyl-D-glutamate racemase: CES85_1137.
L-Glutamate <=> D-Glutamate (R00260, EC 5.1.1.3). Catalysed by glutamate racemase: murI (CES85_1332).
L-Serine <=> D-Serine (R00589, EC 5.1.1.10). Catalysed by amino-acid racemase: CES85_0492.
L-Ornithine <=> D-Ornithine (R00672, EC 5.1.1.10). Catalysed by amino-acid racemase: CES85_0492.
D-Phenylalanine => Phenylpyruvate. D-Phenylalanine + H2O + Quinone <=> Phenylpyruvate + Ammonia + Hydroquinone (R01374, EC 1.4.5.1). Catalysed by D-amino-acid dehydrogenase: CES85_4330, CES85_1867.
D-Phenylalanine <=> Phenylpyruvate. D-Phenylalanine + 2-Oxoglutarate <=> Phenylpyruvate + D-Glutamate (R01582, EC 2.6.1.21). Catalysed by D-alanine transaminase: CES85_2756, CES85_1883.
L-Cysteine <=> D-Cysteine (R00903, EC 5.1.1.10). Catalysed by amino-acid racemase: CES85_0492.
LL-2,6-Diaminoheptanedioate <=> meso-2,6-Diaminoheptanedioate (R02735, EC 5.1.1.7). Catalysed by diaminopimelate epimerase: dapF (CES85_2518).
meso-2,6-Diaminoheptanedioate => L-Lysine. meso-2,6-Diaminoheptanedioate <=> L-Lysine + CO2 (R00451, EC 4.1.1.20). Catalysed by diaminopimelate decarboxylase: lysA (CES85_2436).
L-Lysine <=> D-Lysine (R00460, EC 5.1.1.10). Catalysed by amino-acid racemase: CES85_0492.
D-Lysine => 6-Amino-2-oxohexanoate. D-Lysine + 2-Oxo acid <=> 6-Amino-2-oxohexanoate + D-Amino acid (R02851, EC 2.6.1.21). Catalysed by D-alanine transaminase: CES85_2756, CES85_1883.
